EMBL GEMs Thalassotalea agarivorans DSM 19706: Glutamate metabolism
Organism: Thalassotalea agarivorans DSM 19706
5 reactions and 6 genes.
The model file names no subsystems; reactions are grouped by the subsystem or pathway that their identifiers have in BiGG, VMH, KEGG or MetaCyc, so a group may be only a fragment of its pathway.

reaction | equation | compartment | EC | gene rule | PMID
GLUNpp: Glutaminase | L-Glutamine + H2O → L-Glutamate + Ammonium | periplasm | 6.3.5.5 | WP_093329692.1 | -
GLNS: Glutamine synthetase | ATP + L-Glutamate + Ammonium → ADP + L-Glutamine + H+ + Phosphate | cytosol | 6.3.1.2 | WP_093332186.1 | -
GLUN: Glutaminase | L-Glutamine + H2O → L-Glutamate + Ammonium | cytosol | 6.3.5.5 | WP_093328920.1 | -
GLUDxi: Glutamate dehydrogenase  NAD | L-Glutamate + H2O + NAD+ → 2-Oxoglutarate + H+ + NADH + Ammonium | cytosol | 1.4.1.4 | WP_093328313.1 | -
GLUSy: Glutamate synthase (NADPH) | 2-Oxoglutarate + L-Glutamine + H+ + NADPH → 2 L-Glutamate + NADP+ | cytosol | 1.4.1.13 | WP_093327911.1 and WP_093327913.1 | -

Genes: WP_093332186.1, WP_093328313.1, WP_093328920.1, WP_093329692.1, WP_093327911.1, WP_093327913.1